Organism: Mesorhizobium waimense. Proteins placed by automatic annotation (unreviewed entries).

Member: L-rhamnose mutarotase (EC 5.1.3.32). Genes: rhaM (D3227_16435, A0A3A5KZD4)
  alpha-L-rhamnose = beta-L-rhamnose [RHEA:25584]

Pathway: L-rhamnose metabolism (carbohydrate metabolism) in Mesorhizobium waimense.
